UDP-N-acetyl-alpha-D-glucosamine biosynthesis in Acidianus brierleyi

Class: Nucleotide-sugar biosynthesis. Proteins placed by automatic annotation (unreviewed entries).

Sub-pathway: UDP-N-acetyl-alpha-D-glucosamine from N-acetyl-alpha-D-glucosamine 1-phosphate
Step 1 of 1: UDP-N-acetylglucosamine diphosphorylase (EC 2.7.7.23); glucosamine-1-phosphate N-acetyltransferase (EC 2.3.1.157). Genes: DFR85_07220 (A0A2U9IEF5)
  N-acetyl-alpha-D-glucosamine 1-phosphate + UTP + H(+) = UDP-N-acetyl-alpha-D-glucosamine + diphosphate [RHEA:13509]
  alpha-D-glucosamine 1-phosphate + acetyl-CoA = N-acetyl-alpha-D-glucosamine 1-phosphate + CoA + H(+) [RHEA:13725]
